A KEGG organism pathway
Organism: Halalkalicoccus jeotgali (Prokaryotes > Archaea > Methanobacteriota > Halalkalicoccus)
The steps and any description are KEGG's general ones. This genome's genes are matched to them by orthology.

## Reaction sequence 1
Step 1: D-Fructose 6-phosphate => D-Glucosamine 6-phosphate. L-Glutamine + D-Fructose 6-phosphate <=> L-Glutamate + D-Glucosamine 6-phosphate (R00768, EC 2.6.1.16). Catalysed by glutamine---fructose-6-phosphate transaminase (isomerizing): HacjB3_01690, HacjB3_03560, HacjB3_10325.
Step 2: D-Glucosamine 6-phosphate <=> alpha-D-Glucosamine 1-phosphate. alpha-D-Glucosamine 1-phosphate <=> D-Glucosamine 6-phosphate (R02060, EC 5.4.2.10). Catalysed by phosphoglucosamine mutase: HacjB3_01715.
Step 3: alpha-D-Glucosamine 1-phosphate => N-Acetyl-alpha-D-glucosamine 1-phosphate. Acetyl-CoA + alpha-D-Glucosamine 1-phosphate <=> CoA + N-Acetyl-alpha-D-glucosamine 1-phosphate (R05332, EC 2.3.1.157). Catalysed by UDP-N-acetylglucosamine diphosphorylase / glucose-1-phosphate thymidylyltransferase / UDP-N-acetylgalactosamine diphosphorylase / glucosamine-1-phosphate N-acetyltransferase / galactosamine-1-phosphate N-acetyltransferase: HacjB3_01710.
Step 4: N-Acetyl-alpha-D-glucosamine 1-phosphate => UDP-N-acetyl-alpha-D-glucosamine. UTP + N-Acetyl-alpha-D-glucosamine 1-phosphate <=> Diphosphate + UDP-N-acetyl-alpha-D-glucosamine (R00416, EC 2.7.7.23). Catalysed by UDP-N-acetylglucosamine diphosphorylase / glucose-1-phosphate thymidylyltransferase / UDP-N-acetylgalactosamine diphosphorylase / glucosamine-1-phosphate N-acetyltransferase / galactosamine-1-phosphate N-acetyltransferase: HacjB3_01710.

## Reaction sequence 2 (genes listed for only part of it)
Step 1: D-Fructose 6-phosphate => D-Glucosamine 6-phosphate. Reaction R00768 (HacjB3_01690, HacjB3_03560, HacjB3_10325), as in step 1 of reaction sequence 1.
Step 2: D-Glucosamine 6-phosphate <=> alpha-D-Glucosamine 1-phosphate. Reaction R02060 (HacjB3_01715), as in step 2 of reaction sequence 1.
Step 3: alpha-D-Glucosamine 1-phosphate => N-Acetyl-alpha-D-glucosamine 1-phosphate. Reaction R05332 (HacjB3_01710), as in step 3 of reaction sequence 1.
Step 4: N-Acetyl-alpha-D-glucosamine 1-phosphate => UDP-N-acetyl-alpha-D-glucosamine. Reaction R00416 (HacjB3_01710), as in step 4 of reaction sequence 1.
Step 5: UDP-N-acetyl-alpha-D-glucosamine => UDP-N-acetyl-3-(1-carboxyvinyl)-D-glucosamine. Reaction R00660. No gene is listed for this step.
Step 6: UDP-N-acetyl-3-(1-carboxyvinyl)-D-glucosamine => UDP-N-acetylmuramate. UDP-N-acetylmuramate + NAD+ <=> UDP-N-acetyl-3-(1-carboxyvinyl)-D-glucosamine + NADH + H+ (R03191, EC 1.3.1.98). Catalysed by UDP-N-acetylmuramate dehydrogenase: HacjB3_02765. Alternatively: UDP-N-acetylmuramate + NADP+ <=> UDP-N-acetyl-3-(1-carboxyvinyl)-D-glucosamine + NADPH + H+ (R03192, EC 1.3.1.98). Catalysed by UDP-N-acetylmuramate dehydrogenase: HacjB3_02765.

## Reaction sequence 3 (genes listed for only part of it)
Step 1: D-Fructose 6-phosphate => D-Glucosamine 6-phosphate. Reaction R00768 (HacjB3_01690, HacjB3_03560, HacjB3_10325), as in step 1 of reaction sequence 1.
Step 2: D-Glucosamine 6-phosphate <=> D-Galactosamine 6-phosphate. Reaction R12220. No gene is listed for this step.
Step 3: D-Galactosamine 6-phosphate <=> alpha-D-Galactosamine 1-phosphate. Reaction R12221. No gene is listed for this step.
Step 4: alpha-D-Galactosamine 1-phosphate => N-Acetyl-alpha-D-galactosamine 1-phosphate. Acetyl-CoA + alpha-D-Galactosamine 1-phosphate <=> CoA + N-Acetyl-alpha-D-galactosamine 1-phosphate (R12242, EC 2.3.1.276). Catalysed by UDP-N-acetylglucosamine diphosphorylase / glucose-1-phosphate thymidylyltransferase / UDP-N-acetylgalactosamine diphosphorylase / glucosamine-1-phosphate N-acetyltransferase / galactosamine-1-phosphate N-acetyltransferase: HacjB3_01710.
Step 5: N-Acetyl-alpha-D-galactosamine 1-phosphate <=> UDP-N-acetyl-D-galactosamine. UTP + N-Acetyl-alpha-D-galactosamine 1-phosphate <=> Diphosphate + UDP-N-acetyl-D-galactosamine (R10183, EC 2.7.7.83). Catalysed by UDP-N-acetylglucosamine diphosphorylase / glucose-1-phosphate thymidylyltransferase / UDP-N-acetylgalactosamine diphosphorylase / glucosamine-1-phosphate N-acetyltransferase / galactosamine-1-phosphate N-acetyltransferase: HacjB3_01710.

## Reaction sequence 4 (genes listed for only part of it)
Step 1: alpha-D-Glucose => alpha-D-Glucose 6-phosphate. ATP + alpha-D-Glucose <=> ADP + alpha-D-Glucose 6-phosphate (R01786, EC 2.7.1.2). Catalysed by glucokinase: HacjB3_15115.
Step 2: alpha-D-Glucose 6-phosphate <=> D-Glucose 1-phosphate. D-Glucose 1-phosphate <=> alpha-D-Glucose 6-phosphate (R00959, EC 5.4.2.2). Catalysed by phosphomannomutase / phosphoglucomutase: HacjB3_00255.
Step 3: D-Glucose 1-phosphate <=> UDP-glucose. Reaction R00289. No gene is listed for this step.

## Further reactions
* UDP-glucose => UDP-glucuronate. UDP-glucose + H2O + 2 NAD+ <=> UDP-glucuronate + 2 NADH + 2 H+ (R00286, EC 1.1.1.22). Catalysed by UDPglucose 6-dehydrogenase: HacjB3_03390.
* D-Mannose 6-phosphate <=> D-Mannose 1-phosphate (R01818, EC 5.4.2.8). Catalysed by phosphomannomutase / phosphoglucomutase: HacjB3_00255.
* UDP-glucose <=> UDP-alpha-D-galactose (R00291, EC 5.1.3.2). Catalysed by UDP-glucose 4-epimerase: HacjB3_02390, HacjB3_02545, HacjB3_03090, HacjB3_03415.
* UDP-N-acetyl-alpha-D-glucosamine <=> UDP-N-acetyl-D-mannosamine (R00420, EC 5.1.3.14). Catalysed by UDP-N-acetylglucosamine 2-epimerase (non-hydrolysing): HacjB3_10370.
* alpha-D-Glucose 6-phosphate <=> beta-D-Fructose 6-phosphate (R02740, EC 5.3.1.9). Catalysed by glucose-6-phosphate isomerase: HacjB3_04600.
* alpha-D-Glucose 6-phosphate <=> D-Fructose 6-phosphate (R13199, EC 5.3.1.9). Catalysed by glucose-6-phosphate isomerase: HacjB3_04600.
* D-Glucose 1-phosphate => dTDP-glucose. dTTP + D-Glucose 1-phosphate <=> Diphosphate + dTDP-glucose (R02328, EC 2.7.7.24). Catalysed by glucose-1-phosphate thymidylyltransferase: HacjB3_02680, HacjB3_03500, HacjB3_03565, HacjB3_12685; UDP-N-acetylglucosamine diphosphorylase / glucose-1-phosphate thymidylyltransferase / UDP-N-acetylgalactosamine diphosphorylase / glucosamine-1-phosphate N-acetyltransferase / galactosamine-1-phosphate N-acetyltransferase: HacjB3_01710.
* D-Fructose => D-Fructose 6-phosphate. ATP + D-Fructose <=> ADP + D-Fructose 6-phosphate (R00760, EC 2.7.1.4). Catalysed by fructokinase: HacjB3_09545.

Name of this pathway: Amino sugar and nucleotide sugar metabolism - Halalkalicoccus jeotgali
KEGG pathway hje00520
Class: Metabolism > Glycan biosynthesis and metabolism

## Modules complete in this genome
* UDP-GlcNAc biosynthesis, prokaryotes, Fru-6P => UDP-GlcNAc (M00909)
